One subsystem of EMBL GEMs Chryseobacterium arachidis DSM 27619, a genome-scale metabolic model of Chryseobacterium arachidis DSM 27619: 3 reactions and 1 gene.
The model file names no subsystems; reactions are grouped by the subsystem or pathway that their identifiers have in BiGG, VMH, KEGG or MetaCyc, so a group may be only a fragment of its pathway.

1. HPA permease
   H+ [periplasm] + 3 Hydroxyphenylacetic acid [periplasm] -> H+ [cytosol] + 3 Hydroxyphenylacetic acid [cytosol]

2. HPA monooxygenase, EC 1.14.14.9
   H+ + NADH + O2 + 3 Hydroxyphenylacetic acid -> H2O + NAD+ + 3-4-Dihydroxyphenylacetate  (cytosol)

3. Phenylacetic acid transport via outer membrane porin
   Phenylacetic acid [extracellular space] <-> Phenylacetic acid [periplasm]
   Genes: WP_072954987.1

Subsystem: Aromatic Acid Breakdown